Riboflavin metabolism - Thermococcus siculi
KEGG pathway tsl00740
Organism: Thermococcus siculi (Prokaryotes > Archaea > Methanobacteriota > Thermococcus)
Derived from the reference map by orthology, which does not show that the pathway is active here.
Class: Metabolism > Metabolism of cofactors and vitamins

[Reactions]
  FMN => FAD. ATP + FMN <=> Diphosphate + FAD (R00161, EC 2.7.7.2). Catalysed by FAD synthetase: A3L11_01085.
  Riboflavin => FMN. CTP + Riboflavin <=> CDP + FMN (R08574, EC 2.7.1.161). Catalysed by riboflavin kinase, archaea type: A3L11_07455.
  Dimethylallyl phosphate + Reduced FMN => Prenylated FMNH2. Dimethylallyl phosphate + Reduced FMN <=> Prenylated FMNH2 + Orthophosphate (R11225, EC 2.5.1.129). Catalysed by flavin prenyltransferase: A3L11_08110.
